Organism: Setaria viridis
Source: MapMan bin assignment (PLAZA 5.0)

Genes assigned to this bin (1):
- LOC117845091 (probable LRR receptor-like serine/threonine-protein kinase At1g74360)

MapMan bin: External stimuli response > pathogen > pattern-triggered immunity (PTI) network > nematode elicitor response > receptor protein kinase (NILR)
Identifier: 26.9.1.3.1
Parent bin: External stimuli response > pathogen > pattern-triggered immunity (PTI) network > nematode elicitor response
